Pathway: RNA degradation - Leucobacter tenebrionis
KEGG pathway ltn03018
Organism: Leucobacter tenebrionis (Prokaryotes > Bacteria > Actinomycetota > Leucobacter)
Genes are placed on KEGG's reference pathway by orthology. The organism may not use every step.
Class: Genetic Information Processing > Folding, sorting and degradation

[Genes]
* KVY00_00055: Rne/Rng family ribonuclease [K08300; EC 3.1.26.12]
* eno (KVY00_04230): phosphopyruvate hydratase [K01689; EC 4.2.1.11]
* KVY00_03900: polyribonucleotide nucleotidyltransferase [K00962; EC 2.7.7.8]
* KVY00_13980: DEAD/DEAH box helicase [K05592; EC 5.6.2.7]
* KVY00_02480: RecQ family ATP-dependent DNA helicase [K03654; EC 5.6.2.4]
* recQ (KVY00_11405): DNA helicase RecQ [K03654; EC 5.6.2.4]
* rho (KVY00_13610): transcription termination factor Rho [K03628]
* KVY00_03860: ribonuclease J [K12574; EC 3.1.-.-]
* dnaK (KVY00_07565): molecular chaperone DnaK [K04043]
* groL (KVY00_05895): chaperonin GroEL [K04077; EC 5.6.1.7]
* KVY00_12420: RNA degradosome polyphosphate kinase [K00937; EC 2.7.4.1]
* KVY00_09265: CCA tRNA nucleotidyltransferase [K00974; EC 2.7.7.72, 3.1.3.-, 3.1.4.-]
